Pathway: Homologous recombination - Limihaloglobus sulfuriphilus
KEGG pathway pbas03440
Organism: Limihaloglobus sulfuriphilus (Prokaryotes > Bacteria > Planctomycetota > Limihaloglobus)
Genes are placed on KEGG's reference pathway by orthology. The organism may not use every step.
Only part of this genome's gene assignments is listed here.
Class: Genetic Information Processing > Replication and repair

Homologous recombination (HR) is essential for the accurate repair of DNA double-strand breaks (DSBs), potentially lethal lesions. HR takes place in the late S-G2 phase of the cell cycle and involves the generation of a single-stranded region of DNA, followed by strand invasion, formation of a Holliday junction, DNA synthesis using the intact strand as a template, branch migration and resolution. It is investigated that RecA/Rad51 family proteins play a central role. The breast cancer susceptibility protein Brca2 and the RecQ helicase BLM (Bloom syndrome mutated) are tumor suppressors that maintain genome integrity, at least in part, through HR.

Genes
* pnp (SMSP2_02966): Polyribonucleotide nucleotidyltransferase [K00962; EC 2.7.7.8]
* ruvC (SMSP2_02031): Crossover junction endodeoxyribonuclease RuvC [K01159; EC 3.1.21.10]
* dnaC (SMSP2_00441): Replicative DNA helicase [K02314; EC 5.6.2.3]
* dnaG (SMSP2_00545): DNA primase [K02316; EC 2.7.7.101]
* polA (SMSP2_00747): DNA polymerase I [K02335; EC 2.7.7.7]
* dnaE (SMSP2_00247): DNA polymerase III subunit alpha [K02337; EC 2.7.7.7]
* dnaN (SMSP2_02492): DNA polymerase III subunit beta [K02338; EC 2.7.7.7]
* SMSP2_00978: DNA polymerase III subunit delta [K02340; EC 2.7.7.7]
* dnaX_1 (SMSP2_00424): DNA polymerase III subunit gamma/tau [K02341; EC 2.7.7.7]
* dnaX_2 (SMSP2_00753): DNA polymerase III subunit gamma/tau [K02343; EC 2.7.7.7]
* ssb (SMSP2_00438): single-strand DNA-binding protein [K03111]
* ruvA (SMSP2_00726): Holliday junction ATP-dependent DNA helicase RuvA [K03550]
* ruvB_1 (SMSP2_00727): Holliday junction ATP-dependent DNA helicase RuvB [K03551; EC 5.6.2.4]
* ruvB_2 (SMSP2_01099): Holliday junction ATP-dependent DNA helicase RuvB [K03551; EC 5.6.2.4]
* recA (SMSP2_00503): recombination protein RecA [K03553]
* recO (SMSP2_02056): DNA repair protein RecO (recombination protein O) [K03584]
* recQ_1 (SMSP2_02213): ATP-dependent DNA helicase RecQ [K03654; EC 5.6.2.4]
* recQ_2 (SMSP2_02673): ATP-dependent DNA helicase RecQ [K03654; EC 5.6.2.4]
* SMSP2_01538: Divergent AAA domain protein [K03655; EC 5.6.2.4]
* SMSP2_02098: hypothetical protein [K03655; EC 5.6.2.4]
* recG (SMSP2_02572): ATP-dependent DNA helicase RecG [K03655; EC 5.6.2.4]
* pcrA (SMSP2_02300): ATP-dependent DNA helicase PcrA [K03657; EC 5.6.2.4]
* priA (SMSP2_00004): Primosomal protein N' [K04066; EC 5.6.2.4]
* recR (SMSP2_00754): recombination protein RecR [K06187]
* recJ (SMSP2_01199): single-stranded-DNA-specific exonuclease [K07462; EC 3.1.-.-]
* addA (SMSP2_00648): ATP-dependent helicase/nuclease subunit A [K16898; EC 5.6.2.4, 3.1.-.-]
* addB (SMSP2_00647): ATP-dependent helicase/deoxyribonuclease subunit B [K16899; EC 5.6.2.4, 3.1.-.-]
